Organism: Mycobacterium helveticum. Proteins placed by automatic annotation (unreviewed entries).

Sub-pathway: CoA from (R)-pantothenate
Step 1 of 5: pantothenate kinase (EC 2.7.1.33). Genes: coaA (FPZ47_14880, A0A557XQ10), coaX (FPZ47_05150, A0A557XZ09)
  (R)-pantothenate + ATP = (R)-4'-phosphopantothenate + ADP + H(+) [RHEA:16373]
Step 3 of 5: phosphopantothenoylcysteine decarboxylase (EC 4.1.1.36); phosphopantothenate--cysteine ligase (CTP) (EC 6.3.2.5). Genes: coaBC (FPZ47_11030, A0A557XVD0)
  N-[(R)-4-phosphopantothenoyl]-L-cysteine + H(+) = (R)-4'-phosphopantetheine + CO2 [RHEA:16793]
  (R)-4'-phosphopantothenate + L-cysteine + CTP = N-[(R)-4-phosphopantothenoyl]-L-cysteine + CMP + diphosphate + H(+) [RHEA:19397]
Step 4 of 5: pantetheine-phosphate adenylyltransferase (EC 2.7.7.3). Genes: coaD (FPZ47_11470, A0A557XUS0)
  (R)-4'-phosphopantetheine + ATP + H(+) = 3'-dephospho-CoA + diphosphate [RHEA:19801]
Step 5 of 5: dephospho-CoA kinase (EC 2.7.1.24). Genes: coaE (FPZ47_03440, A0A557Y014)
  3'-dephospho-CoA + ATP = ADP + CoA + H(+) [RHEA:18245]

Pathway: coenzyme A biosynthesis (cofactor biosynthesis) in Mycobacterium helveticum.
